MapMan bin: Protein biosynthesis > translation initiation > Pre-Initiation Complex (PIC) module > eIF3 mRNA-to-PIC binding complex > component eIF3a
Species: Malus domestica
Database: MapMan bin assignment (PLAZA 5.0)
Identifier: 17.4.1.3.1
Parent bin: Protein biosynthesis > translation initiation > Pre-Initiation Complex (PIC) module > eIF3 mRNA-to-PIC binding complex

Genes assigned to this bin (2):
- MD04G1196800
- MD12G1209700
